Apoptosis induced DNA fragmentation

Organism: Rattus norvegicus
Source: Reactome R-RNO-140342; GO: apoptotic DNA fragmentation (GO:0006309)

Inferred computationally, by protein orthology, from the curated human pathway; names of forms and residue numbers follow that pathway's proteins.

Evidence (PubMed): 10318789, 12748178, 10713148, 15723341, 9422506

Parent pathway: Apoptotic execution phase

Steps, following the curated links (steps without a link are placed after those that make their inputs):

Step 1. Association of DFF40 with DFF45
Inputs: 2 DFFA + 2 DFFB
Outputs: DFFA:DFFB
Location: cytosol
Where:
  DFFA:DFFB = complex of 2 DFFA, 2 DFFB
Evidence (PubMed): 16204257, 9108473, 9422506
Next: step 2

Step 2. Association of DFF with alpha:beta importin
Inputs: importin-alpha:importin-beta + DFFA:DFFB
Outputs: DFF:associated with the importin-alpha:importin-beta complex
Location: cytosol
Where:
  importin-alpha:importin-beta = complex of KPNA1, KPNB1
  DFF:associated with the importin-alpha:importin-beta complex = complex of importin-alpha:importin-beta, DFFA:DFFB
Evidence (PubMed): 17938174
Next: step 3

Step 3. Translocation of DFF to the nucleus
Inputs: DFF:associated with the importin-alpha:importin-beta complex [cytosol]
Outputs: DFF:associated with the importin-alpha:importin-beta complex [nucleoplasm]
Evidence (PubMed): 17938174
Next: step 4

Step 4. DFF dissociates from importin-alpha:importin-beta
Inputs: DFF:associated with the importin-alpha:importin-beta complex
Outputs: DFFA:DFFB + importin-alpha:importin-beta complex
Location: nucleoplasm
Where:
  importin-alpha:importin-beta complex = complex of KPNA1, KPNB1
Evidence (PubMed): 17938174
Next: step 5

Step 5. Caspase 3-mediated cleavage of DFF45 (117)
Inputs: DFFA:DFFB
Outputs: Caspase cleaved DFFA (117)
Location: nucleoplasm
Catalyst: active caspase-3, cysteine-type endopeptidase activity (EC 3.4.22.-)
Where:
  Caspase cleaved DFFA (117) = complex of 2 DFFB, 2 DFFA(118-331), 2 DFFA(1-117)
  active caspase-3 = complex of 2 CASP3(29-175):CASP3(176-277)
  CASP3(29-175):CASP3(176-277) = complex of CASP3(176-277), CASP3(29-175)
Evidence (PubMed): 9108473, 9422506
Next: step 6

Step 6. Cleavage of DFF45 (224) by caspase-3
Inputs: Caspase cleaved DFFA (117)
Outputs: caspase-3-cleaved DFFA (117,224):DFFB complex
Location: nucleoplasm
Catalyst: active caspase-3, cysteine-type endopeptidase activity (EC 3.4.22.-)
Where:
  caspase-3-cleaved DFFA (117,224):DFFB complex = complex of 2 DFFA(118-224), 2 DFFB, 2 DFFA(225-331), 2 DFFA(1-117)
Evidence (PubMed): 9108473
Next: step 7

Step 7. Cleaved fragments of DFF45 dissociate from DFF40
Inputs: caspase-3-cleaved DFFA (117,224):DFFB complex
Outputs: 2 DFFA(118-224) + 2 DFFB + 2 DFFA(225-331) + 2 DFFA(1-117)
Location: nucleoplasm
Evidence (PubMed): 9108473
Next: step 8

Step 8. Homodimerization of DFF40
Inputs: 2 DFFB
Outputs: DFF40 homodimer
Location: nucleoplasm
Where:
  DFF40 homodimer = complex of 2 DFFB
Evidence (PubMed): 10318789, 12748178, 15149602
Next: step 9

Step 9. Association of DFF40 with chromatin
Inputs: DFF40 homodimer/homooligomer + Histone H1 bound chromatin DNA
Outputs: DFF40 associated with chromatin
Location: nucleoplasm
Where:
  DFF40 homodimer/homooligomer = any of DFF40 homodimer, DFF40 homooligomer
  Histone H1 bound chromatin DNA = complex of DNA, Histone H1
  Histone H1 = any of H1-0 (H1f0), H1-1 (H1f1), H4f3, H1-4 (H1f4), H1-5 (H1f5)
  DFF40 associated with chromatin = complex of DFF40 homodimer/homooligomer, Histone H1 bound chromatin DNA
Evidence (PubMed): 10318789, 15572351, 15910001
Next: step 10

Step 10. Cleavage of DNA by DFF40
Inputs: DFF40 associated with chromatin
Outputs: DFF40 homodimer/homooligomer + DFF cleaved DNA
Location: nucleoplasm
Catalyst: DFF40 associated with chromatin, DNA nuclease activity (active unit: DFF40 homodimer)
Positive regulators: HMGB1/HMGB2- bound chromatin
Where:
  DFF cleaved DNA = complex of Histone H1, DFF cleaved DNA fragments
  HMGB1/HMGB2- bound chromatin = complex of HMGB1/HMGB2, DNA
  HMGB1/HMGB2 = any of Homologues of HMGB1, HMGB2
  Homologues of HMGB1 = any of HMGB1 (Hmgb1-ps33), Hmgb1l2, Hmgb1-ps34
Evidence (PubMed): 18283539, 10713148

Step 11. Association of HMGB1/HMGB2 with chromatin
Inputs: HMGB1/HMGB2 + DNA
Outputs: HMGB1/HMGB2- bound chromatin
Location: nucleoplasm
Evidence (PubMed): 18239742, 9784391, 9671700

Step 12. Translocation of caspase-3 to the nucleus
Inputs: Caspase-3 [cytosol]
Outputs: active caspase-3 [nucleoplasm]
Where:
  Caspase-3 = complex of 2 CASP3(29-175):CASP3(176-277)
Evidence (PubMed): 15569692
Follows, from another pathway: Activation of caspase-3 (in Ligand-independent caspase activation via DCC); Cleavage of Procaspase-3 by the apoptosome (in Activation of caspases through apoptosome-mediated cleavage)

Genes (14): Casp3, Dffa, Dffb, H1f0, H1f1, H1f4, H1f5, H4f3, Hmgb1-ps33, Hmgb1-ps34, Hmgb1l2, Hmgb2, Kpna1, Kpnb1